Gut microbiome atlas model msp_2014: Glycolysis / Gluconeogenesis
Organism: unclassified Ruminococcaceae (metagenomic species pangenome msp_2014)
13 reactions.
The model file names no subsystems; reactions are grouped by the subsystem or pathway that their identifiers have in BiGG, VMH, KEGG or MetaCyc, so a group may be only a fragment of its pathway.

reaction | equation | compartment | EC | gene rule | PMID
pyruvate:thiamin diphosphate acetaldehydetransferase | Pyruvate + TPP + H+ → CO2 + 2-Hydroxyethyl-ThPP | cytosol | 1.2.4.1, 2.2.1.6, 4.1.1.1 | - | -
2-Phospho-D-glycerate hydro-lyase | 2-Phospho-D-glycerate ⇌ H2O + Phosphoenolpyruvate | cytosol | 4.2.1.11 | - | -
Ethanol:NAD+ oxidoreductase | NAD + Ethanol ⇌ NADH + H+ + Acetaldehyde | cytosol | 1.1.1.1, 1.1.1.71 | - | -
D-Glyceraldehyde-3-phosphate ketol-isomerase | Glyceraldehyde3-phosphate ⇌ Glycerone-phosphate | cytosol | 5.3.1.1 | - | -
D-Glyceraldehyde-3-phosphate:NAD+ oxidoreductase(phosphorylating) | NAD + Phosphate + Glyceraldehyde3-phosphate ⇌ NADH + 1,3-Bisphospho-D-glycerate | cytosol | 1.2.1.12, 1.2.1.13, 1.2.1.59 | - | -
ATP:3-phospho-D-glycerate 1-phosphotransferase | ADP + 1,3-Bisphospho-D-glycerate → ATP + H+ + 3-Phosphoglycerate | cytosol | 2.7.2.3 | - | -
2-Phospho-D-glycerate 2,3-phosphomutase | 2-Phospho-D-glycerate ⇌ 3-Phosphoglycerate | cytosol | 5.4.2.1, 5.4.2.4 | - | -
alpha-D-Glucose 1-epimerase | D-Glucose ⇌ beta-D-Glucose | cytosol | 5.1.3.3 | - | -
ATP:D-glucose 6-phosphotransferase | ATP + beta-D-Glucose → ADP + beta-D-Glucose 6-phosphate | cytosol | 2.7.1.1, 2.7.1.2 | - | -
alpha-D-Glucose 6-phosphate ketol-isomerase | D-glucose-6-phosphate ⇌ beta-D-Glucose 6-phosphate | cytosol | 5.1.3.15, 5.3.1.9 | - | -
beta-D-Glucose 6-phosphate ketol-isomerase | beta-D-Glucose 6-phosphate ⇌ D-fructose-6-phosphate | cytosol | 5.3.1.9 | - | -
pyruvate:ferredoxin 2-oxidoreductase (CoA-acetylating) | CoA + Pyruvate + 2 Oxidizedferredoxin → CO2 + Acetyl-CoA + 2 H+ + 2 Reducedferredoxin | cytosol | 1.2.7.1 | - | -
acetyl-CoA:enzyme N6-(dihydrolipoyl)lysine S-acetyltransferase | Acetyl-CoA + Dihydrolipoamide ⇌ CoA + S-Acetyldihydrolipoamide | cytosol | 2.3.1.12 | - | -